3',5'-cyclic AMP degradation in Tricholaema leucomelas

Class: Purine metabolism. Proteins placed by automatic annotation (unreviewed entries).

Sub-pathway: AMP from 3',5'-cyclic AMP
Step 1 of 1: 3',5'-cyclic-AMP phosphodiesterase (EC 3.1.4.53). Genes: Pde4d (TRILEU_R11284, A0A852J7G7)
  3',5'-cyclic AMP + H2O = AMP + H(+) [RHEA:25277]
